Organism: Punica granatum
Source: MapMan bin assignment (PLAZA 5.0)

Component NQO6/PSST (1):
PGR031G2750

Component NQO9/TYKY (1):
PGR042G2304

MapMan bin: Cellular respiration > oxidative phosphorylation > NADH dehydrogenase complex > module Q (electron output)
Identifier: 2.4.1.2
Parent bin: Cellular respiration > oxidative phosphorylation > NADH dehydrogenase complex
Child terms with annotated genes: Cellular respiration > oxidative phosphorylation > NADH dehydrogenase complex > module Q (electron output) > component NQO6/PSST (1); Cellular respiration > oxidative phosphorylation > NADH dehydrogenase complex > module Q (electron output) > component NQO9/TYKY (1)
